Siroheme biosynthesis in Aplosporella prunicola CBS 121167

Class: Porphyrin-containing compound metabolism. Proteins placed by automatic annotation (unreviewed entries).

Sub-pathway: sirohydrochlorin from precorrin-2
Step 1 of 1: precorrin-2 dehydrogenase (EC 1.3.1.76). Genes: K452DRAFT_260981 (A0A6A6AT59)
  precorrin-2 + NAD(+) = sirohydrochlorin + NADH + 2 H(+) [RHEA:15613]
